Pathway: ABC transporters - Actinobacillus lignieresii
KEGG pathway alig02010
Organism: Actinobacillus lignieresii (Prokaryotes > Bacteria > other Gammaproteobacteria > Actinobacillus)
The steps and any description are KEGG's general ones. This genome's genes are matched to them by orthology.
Class: Environmental Information Processing > Membrane transport

Interactions and regulation (reference wiring, genes placed by orthology)
* Sulfate/Thiosulfate is linked to the complex of cysA + cysW + cysU (relation type not given).
* Orthophosphate is linked to the complex of pstB + pstA + pstC + pstS (relation type not given).
* Capsular polysaccharide is linked to the complex of cpxB + cpxA_2 + NCTC10568_01941 [kpsE] (relation type not given).
* 4-Amino-5-hydroxymethyl-2-methylpyrimidine/N-Formyl-4-amino-5-aminomethyl-2-methylpyrimidine is linked to the complex of nasD + ssuC + NCTC10568_01003 [thiY] (relation type not given).
* L-Arginine is linked to the complex of artP + artQ + artM_1 + artI (relation type not given).
* Spermidine/Putrescine is linked to the complex of potA + potB + potC + potD2 (relation type not given).
* Thiamine is linked to the complex of thiQ + tbpA_2 (relation type not given).
* Fe3+ is linked to the complex of fbpC + afuB2/afuB1 + afuA2/afuA1 (relation type not given).
* Molybdate is linked to the complex of modF + modC + modB + modA (relation type not given).
* L-Cystine is linked to the complex of glnQ + tcyB + NCTC10568_02024 [tcyA] (relation type not given).
* Lipoprotein is linked to the complex of lolD + lolE/lolC (relation type not given).
* Lipopolysaccharide is linked to the complex of lptB + lptG + lptF (relation type not given).
* Heme is linked to the complex of ccmA2 + ccmB + ccmC (relation type not given).
* Maltose/Maltodextrin is linked to the complex of malK + malG + malF + malE (relation type not given).
* Galactose oligosaccharide/Cyclomaltodextrin/Maltodextrin is linked to malK (relation type not given).
* Mannitol/D-Sorbitol is linked to malK (relation type not given).
* D-Methionine is linked to the complex of metN + metI + hlpA/plpB (relation type not given).
* Dipeptide/Heme/5-Aminolevulinate is linked to the complex of dppF + dppD + dppC + dppB + dppA group (dppA, dppA2, hbpA, hbpA2) (relation type not given).
* alpha,alpha-Trehalose/Maltose is linked to malK (relation type not given).
* Phospholipid is linked to the complex of NCTC10568_01606 [mlaF] + mlaE + NCTC10568_01603 [mlaC] + mlaD + NCTC10568_01602 [mlaB] (relation type not given).
* Fe(III)hydroxamate is linked to the complex of fhuD + fhuB + fhuC (relation type not given).
* Zinc cation is linked to the complex of znuC + znuB + znuA (relation type not given).
* Fe2+/Manganese is linked to the complex of yfeB + yfeD + yfeC + yfeA (relation type not given).
* Methyl beta-D-galactoside is linked to the complex of mglA_2 + mglC + mglB/rbsB1 (relation type not given).
* D-Xylose is linked to the complex of xylG + xylH + xylF (relation type not given).
* AI-2/D-Ribose/D-Xylose is linked to the complex of rbsA_1/rbsA_2 + rbsC_1/rbsC_2 + alsB/rbsB2 (relation type not given).
* Cobalt ion is linked to the complex of cbiQ + cbiM + cbiO (relation type not given).
* Nickel is linked to the complex of cbiQ + cbiM + cbiO + cbiK (relation type not given).

Genes
* sbp (NCTC10568_02234): sulfate-binding protein [K23163]
* cysU (NCTC10568_02235): sulfate ABC transporter permease [K02046]
* cysW (NCTC10568_02236): sulfate ABC transporter permease [K02047]
* cysA (NCTC10568_02237): ABC-type sulfate/molybdate transport systems, ATPase component [K02045; EC 7.3.2.3]
* NCTC10568_01003: ABC transporter substrate-binding protein [K15598]
* ssuC (NCTC10568_01009): ABC transporter permease [K15599]
* nasD (NCTC10568_01010): ABC transporter ATP-binding protein [K15600]
* modA (NCTC10568_01275): molybdate-binding periplasmic protein, ABC transporter [K02020]
* modB (NCTC10568_01276): molybdate ABC transporter permease [K02018]
* modC (NCTC10568_01277): molybdate transporter ATP-binding protein [K02017; EC 7.3.2.5]
* modF (NCTC10568_01944): molybdenum transport ATP-binding protein ModF [K05776]
* afuA2 (NCTC10568_00977): iron(III) transport system substrate-binding protein [K02012]
* afuA1 (NCTC10568_01734): AfuA protein [K02012]
* afuB2 (NCTC10568_00976): iron(III) transport system permease [K02011]
* afuB1 (NCTC10568_01735): ABC-type thiamine transport system permease [K02011]
* fbpC (NCTC10568_01736): ferric transporter ATP-binding subunit [K02010; EC 7.2.2.7]
* tbpA_2 (NCTC10568_00201): thiamine-binding periplasmic protein [K02064]
* thiQ (NCTC10568_01634): thiamin ABC transporterATP-binding protein [K02062; EC 7.6.2.15]
* potD2 (NCTC10568_01152): spermidine/putrescine-binding periplasmic protein [K11069]
* potC (NCTC10568_01251): spermidine/putrescine ABC transporter membrane protein [K11070]
* potB (NCTC10568_01252): spermidine/putrescine ABC transporter membrane protein [K11071]
* potA (NCTC10568_01253): putrescine/spermidine ABC transporter ATPase [K11072; EC 7.6.2.11]
* malE (NCTC10568_01540): maltose ABC transporter periplasmic protein [K10108]
* malF (NCTC10568_01541): maltose transporter membrane protein [K10109]
* malG (NCTC10568_01542): maltose transporter permease [K10110]
* malK (NCTC10568_01539): maltose/maltodextrin transporter ATP-binding protein [K10111; EC 7.5.2.-]
* NCTC10568_01603: organic solvent resistance ABC transporter auxiliary protein [K07323]
* mlaD (NCTC10568_01604): organic solvent resistance ABC transporter periplasmic protein [K02067]
* mlaE (NCTC10568_01605): permease [K02066]
* NCTC10568_01602: putative anti-sigma factor B antagonist [K07122]
* NCTC10568_01606: ABC transporter ATP-binding protein [K02065]
* alsB (NCTC10568_01926): monosaccharide-transporting ATPase [K10439]
* rbsB2 (NCTC10568_02037): D-ribose transporter subunit RbsB [K10439]
* rbsC_1 (NCTC10568_01924): monosaccharide-transporting ATPase [K10440]
* rbsC_2 (NCTC10568_02036): ribose ABC transporter permease [K10440]
* rbsA_1 (NCTC10568_01925): ABC transporter-like protein [K10441; EC 7.5.2.7]
* rbsA_2 (NCTC10568_02035): D-ribose transporter ATP-binding protein [K10441; EC 7.5.2.7]
* rbsD (NCTC10568_02034): D-ribose pyranase [K06726; EC 5.4.99.62]
* mglB (NCTC10568_01061): D-galactose transport system substrate-binding protein [K10540]
* rbsB1 (NCTC10568_01819): periplasmic sugar-binding protein [K10540]
* mglC (NCTC10568_01816): beta-methylgalactoside transporter inner membrane protein [K10541]
* mglA_2 (NCTC10568_01818): galactose/methyl galaxtoside transporter ATP-binding protein [K10542; EC 7.5.2.11]
* xylF (NCTC10568_02305): D-xylose transporter subunit XylF [K10543]
* xylH (NCTC10568_02307): D-xylose transport system permease [K10544]
* xylG (NCTC10568_02306): xylose transporter ATP-binding subunit [K10545; EC 7.5.2.10]
* pstS (NCTC10568_01564): phosphate-binding periplasmic protein [K02040]
* pstC (NCTC10568_01563): phosphate transport system permease protein [K02037]
* pstA (NCTC10568_01562): phosphate ABC transporter permease [K02038]
* pstB (NCTC10568_01561): phosphate import ATP-binding protein PstB [K02036; EC 7.3.2.1]
* artI (NCTC10568_01676): amino acid ABC transporter periplasmic protein [K09997]
* artM_1 (NCTC10568_01674): arginine transporter permease subunit ArtM [K09998]
* artQ (NCTC10568_01675): arginine transporter permease subunit ArtQ [K09999]
* artP (NCTC10568_01677): arginine transporter ATP-binding subunit [K10000; EC 7.4.2.1]
* NCTC10568_02024: amino acid ABC transporter substrate-binding protein [K02424]
* tcyB (NCTC10568_01966): amino-acid ABC transporter permease protein [K10009]
* glnQ (NCTC10568_01965): polar amino acid ABC transporter ATPase [K10010; EC 7.4.2.1]
* hlpA (NCTC10568_00381): outer membrane lipoprotein [K02073]
* plpB (NCTC10568_00382): outer membrane lipoprotein 2 [K02073]
* metI (NCTC10568_00380): ABC transporter permease [K02072]
* metN (NCTC10568_00379): DL-methionine transporter ATP-binding subunit [K02071]
* dppA (NCTC10568_00072): peptide ABC transporter substrate-binding protein [K12368]
* dppA2 (NCTC10568_00073): dipeptide transport protein [K12368]
* hbpA (NCTC10568_00441): heme-binding protein A [K12368]
* hbpA2 (NCTC10568_02408): heme-binding protein A [K12368]
* dppB (NCTC10568_00074): dipeptide transport system permease [K12369]
* dppC (NCTC10568_00075): dipeptide transport system permease [K12370]
* dppD (NCTC10568_00076): dipeptide transporter ATP-binding subunit [K12371]
* dppF (NCTC10568_00077): dipeptide transporter ATP-binding subunit [K12372]
* sapA (NCTC10568_00558): peptide transport periplasmic protein [K19226]
* sapB (NCTC10568_00559): peptide transport system permease [K19227]
* sapC (NCTC10568_00560): peptide transport system permease [K19228]
* sapD (NCTC10568_00561): peptide transport system ATP-binding protein SapD [K19229]
* sapF (NCTC10568_01551): peptide transport system ATP-binding protein [K19230]
* fhuD (NCTC10568_02412): ferrichrome-binding periplasmic protein [K23227]
* fhuB (NCTC10568_02413): iron-hydroxamate transporter permease subunit [K23228]
* fhuC (NCTC10568_02411): ABC-type cobalamin/Fe3+-siderophores transportsystems, ATPase components [K10829; EC 7.2.2.16]
* znuA (NCTC10568_01776): high-affinity zinc transporter periplasmic component [K09815]
* znuB (NCTC10568_01078): high-affinity zinc uptake system membrane protein [K09816]
* znuC (NCTC10568_01055): zinc ABC transporter ATP-binding protein [K09817; EC 7.2.2.20]
* yfeA (NCTC10568_01261): iron (chelated) ABC transporter, periplasmic-binding protein [K11604]
* yfeC (NCTC10568_00147): iron (chelated) transport system membrane protein [K11605]
* yfeD (NCTC10568_00146): iron (chelated) transport system membrane protein [K11606]
* yfeB (NCTC10568_01262): iron (chelated) transporter, ATP-binding protein [K11607]
* cbiM (NCTC10568_01984): cobalt transport protein CbiM [K02007]
* cbiQ (NCTC10568_01983): cobalt ABC transporter permease CbiQ [K02008]
* cbiO (NCTC10568_01982): cobalt ABC transporter ATPase [K02006]
* cbiK (NCTC10568_01986): periplasmic binding protein CbiK [K10094]
* cbiL (NCTC10568_01985): putative cytoplasmic membrane protein CbiL [K16915]
* NCTC10568_01941: polysaccharide transport protein [K10107]
* cpxB (NCTC10568_01942): capsule polysaccharide export inner-membrane protein [K09688]
* cpxA_2 (NCTC10568_01943): capsule polysaccharide export transport system ATP-binding protein [K09689; EC 7.6.2.12]
* lolE (NCTC10568_02436): outer membrane-specific lipoprotein transporter subunit LolE [K09808]
* lolC (NCTC10568_02438): lipoprotein releasing system transmembrane protein [K09808]
* lolD (NCTC10568_02437): lipoprotein releasing system ATP-binding protein [K09810; EC 7.6.2.-]
* ccmD (NCTC10568_01695): heme exporter protein D [K02196]
* ccmC (NCTC10568_01696): heme exporter protein C [K02195]
* ccmB (NCTC10568_01697): cytochrome c-type biogenesis protein [K02194]
* ccmA2 (NCTC10568_01698): cytochrome c biogenesis protein CcmA [K02193; EC 7.6.2.5]
* lptF (NCTC10568_01375): permease [K07091]
* lptG (NCTC10568_01376): permease [K11720]
* lptB (NCTC10568_01187): ABC transporter ATP-binding protein [K06861; EC 7.5.2.5]
* ftsX (NCTC10568_01667): cell division protein FtsX [K09811]
* fstE (NCTC10568_01668): cell division ATP-binding protein FtsE [K09812]
* msbA (NCTC10568_00578): lipid transporter ATP-binding/permease [K11085; EC 7.5.2.6]
* apxIB (NCTC10568_01380): microcin-H47 secretion/processing ATP-binding protein mchF [K13409]
* NCTC10568_01517: ABC transporter ATP-binding protein [K18893]
* cydC (NCTC10568_00523): cysteine/glutathione ABC transporter membrane/ATP-binding protein [K16012]
* cydD (NCTC10568_00522): cysteine/glutathione ABC transporter membrane/ATP-binding protein [K16013]
* macB_1 (NCTC10568_00828): macrolide-specific ABC-type efflux carrier [K05685; EC 7.6.2.-]
* macB_2 (NCTC10568_02189): ABC transporter ATP-binding protein [K05685; EC 7.6.2.-]
* yddA (NCTC10568_00973): ABC transporter ATP-binding protein [K02471]
